Organism: Homo sapiens

Predicted complexes listed under this subunit:
- AVPI1, [this subunit] [hu.MAP3]
- DUSP28, CIMAP3, C7orf33, [this subunit] [hu.MAP3]

Subunit: PSMG3